Lipoprotein biosynthesis (diacylglyceryl transfer) in Pandoraea bronchicola

Class: Protein modification. Proteins placed by automatic annotation (unreviewed entries).

Member: phosphatidylglycerol--prolipoprotein diacylglyceryl transferase (EC 2.5.1.145). Genes: lgt (PBR20603_02056, A0A5E5BRS7)
  L-cysteinyl-[prolipoprotein] + a 1,2-diacyl-sn-glycero-3-phospho-(1'-sn-glycerol) = an S-1,2-diacyl-sn-glyceryl-L-cysteinyl-[prolipoprotein] + sn-glycerol 1-phosphate + H(+) [RHEA:56712]
